16S rRNA modification in Myxococcus xanthus DK 1622

Genome GCF_000012685.1 (Myxococcota); 12 of 16 orthologous groups present.

- RsmA, 16S rRNA A1518 and A1519 N6-dimethyltransferase RsmA/KsgA/DIM1 (COG0030; EC 2.1.1.182): MXAN_RS04920 (WP_011551144.1, 448 aa), MXAN_RS09960 (WP_011552136.1, 283 aa)
- RsmB, 16S rRNA C967 or C1407 C5-methylase, RsmB/RsmF family (COG0144; EC 2.1.1.176): MXAN_RS06795 (WP_011551518.1, 438 aa), MXAN_RS09255 (WP_011552009.1, 427 aa), MXAN_RS12465 (WP_011552648.1, 472 aa), MXAN_RS18140 (WP_011553754.1, 428 aa)
- RsmC, 16S rRNA G1207 or 23S rRNA G1835 methylase RsmC/RlmG (COG2813; EC 2.1.1.172;EC 2.1.1.174): MXAN_RS07775 (WP_011551710.1, 499 aa)
- RsmD, 16S rRNA G966 N2-methylase RsmD (COG0742; EC 2.1.1.171): MXAN_RS16385 (WP_011553417.1, 185 aa)
- RsmE, 16S rRNA U1498 N3-methylase RsmE (COG1385; EC 2.1.1.193): MXAN_RS05455 (WP_011551253.1, 244 aa), MXAN_RS09830 (WP_011552111.1, 254 aa)
- RsmG, 16S rRNA G527 N7-methylase RsmG (COG0357; EC 2.1.1.170): MXAN_RS36155 (WP_011557395.1, 217 aa)
- RmsH, 16S rRNA C1402 N4-methylase RsmH (COG0275; EC 2.1.1.199): MXAN_RS27195 (WP_011555566.1, 304 aa)
- RsmI, 16S rRNA C1402 (ribose-2'-O) methylase RsmI (COG0313; EC 2.1.1.198): MXAN_RS17220 (WP_011553581.1, 276 aa)
- RimM, 16S rRNA maturation factor RimM (COG0806): MXAN_RS17195 (WP_011553576.1, 188 aa)
- RsuA, 16S rRNA U516 or 23S rRNA U2605 pseudouridylate synthase RsuA (COG1187; EC 5.4.99.19): MXAN_RS07710 (WP_011551697.1, 266 aa), MXAN_RS11675 (WP_011552490.1, 268 aa), MXAN_RS39115 (WP_011553851.1, 745 aa)
- YbeY, 16S rRNA maturation RNase YbeY (COG0319): MXAN_RS23010 (WP_011554723.1, 294 aa)
- RlmE, 16S rRNA U1369 methylase RlmE/FtsJ (COG0293): MXAN_RS14400 (WP_011553029.1, 213 aa)
Not found in this genome: IMP4 (COG2136), Nop10 (COG2260), Tsr3 (COG2042), GAR1 (COG3277)
